A KEGG organism pathway
Organism: Nestor notabilis (Kea) (Eukaryotes > Animals > Birds > Psittaciformes)
Derived from the reference map by orthology, which does not show that the pathway is active here.

## Interactions and regulation (reference wiring, genes placed by orthology)
104401887 [CDKN1A] inhibits the complex of 104412454 [CDK6] + CCND2/104407973 [CCND3] and CCNE2/CCNE1.
ATM activates CHEK2 by phosphorylation.
ATR activates CHEK1 by phosphorylation.
GADD45B/GADD45A/GADD45G inhibits the complex of CDK1 + CCNB2/104400161 [CCNB1].
CASP8/104406622 [CASP8] activates CASP3.
SIAH1 acts indirectly on 104398994 [CYC]/104409751 [CYC].
104398994 [CYC]/104409751 [CYC] activates 104401644 [CASP9].
104401644 [CASP9] activates CASP3.
BID acts indirectly on 104398994 [CYC]/104409751 [CYC].
APAF1 activates 104401644 [CASP9].
MDM4 activates MDM2.
IGFBP3 inhibits IGF1.

## Genes
ATM (104410320): serine-protein kinase ATM [K04728; EC 2.7.11.1]
CHEK2 (104400160): serine/threonine-protein kinase Chk2 [K06641; EC 2.7.11.1]
ATR (104399280): LOW QUALITY PROTEIN: serine/threonine-protein kinase ATR [K06640; EC 2.7.11.1]
CHEK1 (104400295): serine/threonine-protein kinase Chk1 [K02216; EC 2.7.11.1]
GORAB (104409306): RAB6-interacting golgin [K19748]
MDM2 (104410537): E3 ubiquitin-protein ligase Mdm2 isoform X1 [K06643; EC 2.3.2.27]
MDM4 (104401892): LOW QUALITY PROTEIN: protein Mdm4 [K10127]
104401887: cyclin-dependent kinase inhibitor 1-like [K06625]
CCND2 (104410574): G1/S-specific cyclin-D2 [K10151]
104407973: LOW QUALITY PROTEIN: G1/S-specific cyclin-D3-like [K10152]
104412454: cyclin-dependent kinase 6 [K02091; EC 2.7.11.22]
CCNE2 (104399884): G1/S-specific cyclin-E2 [K06626]
CCNE1 (104407470): G1/S-specific cyclin-E1 [K06626]
104400161: G2/mitotic-specific cyclin-B1-like [K05868]
CCNB2 (104410076): G2/mitotic-specific cyclin-B2 [K21770]
CDK1 (104400646): cyclin-dependent kinase 1 [K02087; EC 2.7.11.22, 2.7.11.23]
GADD45B (104400634): growth arrest and DNA damage-inducible protein GADD45 beta [K04402]
GADD45A (104401002): growth arrest and DNA damage-inducible protein GADD45 alpha [K04402]
GADD45G (104410411): growth arrest and DNA damage-inducible protein GADD45 gamma [K04402]
GTSE1 (104405645): G2 and S phase-expressed protein 1 [K10129]
FAS (104413443): LOW QUALITY PROTEIN: tumor necrosis factor receptor superfamily member 6 [K04390]
PIDD1 (104407367): p53-induced death domain-containing protein 1 [K10130]
104406622: caspase-8-like [K04398; EC 3.4.22.61]
CASP8 (104409396): caspase-8 [K04398; EC 3.4.22.61]
BID (104405887): BH3-interacting domain death agonist [K04726]
PMAIP1 (104408103): phorbol-12-myristate-13-acetate-induced protein 1 [K10131]
BCL2L1 (104412828): bcl-2-like protein 1 [K04570]
BCL2 (104401803): apoptosis regulator Bcl-2 [K02161]
TP53I3 (104401478): LOW QUALITY PROTEIN: quinone oxidoreductase PIG3 [K10133; EC 1.6.5.5]
EI24 (104404607): etoposide-induced protein 2.4 homolog [K10134]
SHISA5 (104400635): protein shisa-5 [K10135]
104409035: p53 apoptosis effector related to PMP-22-like [K10136]
104409036: p53 apoptosis effector related to PMP-22-like [K10136]
ZMAT3 (104409254): zinc finger matrin-type protein 3 [K10137]
SIAH1 (104401447): E3 ubiquitin-protein ligase SIAH1 [K04506; EC 2.3.2.27]
104398994: cytochrome c-like [K08738]
104409751: cytochrome c [K08738]
APAF1 (104412664): apoptotic protease-activating factor 1 [K02084]
104401644: caspase-9-like [K04399; EC 3.4.22.62]
CASP3 (104403122): caspase-3 [K02187; EC 3.4.22.56]
AIFM2 (104404176): apoptosis-inducing factor 2 [K22745]
IGFBP3 (104399198): insulin-like growth factor-binding protein 3 [K10138]
IGF1 (104412813): LOW QUALITY PROTEIN: insulin-like growth factor I [K05459]
CD82 (104403202): CD82 antigen [K06509]
THBS1 (104400129): thrombospondin-1 [K16857]
SERPINB5 (104408784): serpin B5 [K10139]
DDB2 (104403721): LOW QUALITY PROTEIN: DNA damage-binding protein 2 [K10140]
104404452: ribonucleoside-diphosphate reductase subunit M2 [K10808; EC 1.17.4.1]
104412531: ribonucleoside-diphosphate reductase subunit M2 B [K10808; EC 1.17.4.1]
104402461: sestrin-1 [K10141]
SESN3 (104404624): sestrin-3 [K10141]
SESN1 (104404906): sestrin-1 [K10141]
PTEN (104412283): phosphatidylinositol 3,4,5-trisphosphate 3-phosphatase and dual-specificity protein phosphatase PTEN [K01110; EC 3.1.3.16, 3.1.3.48, 3.1.3.67]
TSC2 (104409203): LOW QUALITY PROTEIN: tuberin [K07207]
STEAP3 (104403610): metalloreductase STEAP3 isoform X1 [K10142; EC 1.16.1.-]
RCHY1 (104399734): RING finger and CHY zinc finger domain-containing protein 1 [K10144; EC 2.3.2.27]
CCNG1 (104400272): cyclin-G1 [K10145]
CCNG2 (104408535): cyclin-G2 [K10146]

The pathway described above: p53 signaling pathway - Nestor notabilis (Kea)
KEGG pathway nnt04115
Class: Cellular Processes > Cell growth and death

p53 activation is induced by a number of stress signals, including DNA damage, oxidative stress and activated oncogenes. The p53 protein is employed as a transcriptional activator of p53-regulated genes. This results in three major outputs; cell cycle arrest, cellular senescence or apoptosis. Other p53-regulated gene functions communicate with adjacent cells, repair the damaged DNA or set up positive and negative feedback loops that enhance or attenuate the functions of the p53 protein and integrate these stress responses with other signal transduction pathways.

## Related pathways
Cell cycle; Apoptosis; Cellular senescence
